A KEGG organism pathway
Organism: Xiphophorus couchianus (Monterrey platyfish) (Eukaryotes > Animals > Fishes > other Teleostei)
Projected from a reference pathway through KEGG orthologs, so not all of it need apply to this organism.

Reaction sequence 1:
Step 1: Pyruvate + Thiamin diphosphate => 2-(alpha-Hydroxyethyl)thiamine diphosphate. Pyruvate + Thiamin diphosphate <=> 2-(alpha-Hydroxyethyl)thiamine diphosphate + CO2 (R00014, EC 1.2.4.1). Catalysed by pyruvate dehydrogenase E1 component subunit alpha: pdha1b (114136446), pdha1a (114153122); pyruvate dehydrogenase E1 component subunit beta: pdhb (114135155).
Step 2: 2-(alpha-Hydroxyethyl)thiamine diphosphate + Enzyme N6-(lipoyl)lysine <=> [Dihydrolipoyllysine-residue acetyltransferase] S-acetyldihydrolipoyllysine + Thiamin diphosphate (R03270, EC 1.2.4.1). Catalysed by pyruvate dehydrogenase E1 component subunit alpha: pdha1b, pdha1a; pyruvate dehydrogenase E1 component subunit beta: pdhb.
Step 3: [Dihydrolipoyllysine-residue acetyltransferase] S-acetyldihydrolipoyllysine <=> Acetyl-CoA + Enzyme N6-(dihydrolipoyl)lysine. Acetyl-CoA + Enzyme N6-(dihydrolipoyl)lysine <=> CoA + [Dihydrolipoyllysine-residue acetyltransferase] S-acetyldihydrolipoyllysine (R02569, EC 2.3.1.12). Catalysed by pyruvate dehydrogenase E2 component (dihydrolipoyllysine-residue acetyltransferase): dlat (114153323).
  Alternative to steps 1-3: Pyruvate => Acetyl-CoA. Pyruvate + CoA + NAD+ <=> Acetyl-CoA + CO2 + NADH + H+ (R00209, EC 1.2.1.104). Catalysed by pyruvate dehydrogenase E1 component subunit alpha: pdha1b, pdha1a; pyruvate dehydrogenase E1 component subunit beta: pdhb; dihydrolipoyl dehydrogenase: dld (114143110); pyruvate dehydrogenase E2 component (dihydrolipoyllysine-residue acetyltransferase): dlat.
Step 4: Enzyme N6-(dihydrolipoyl)lysine <=> Enzyme N6-(lipoyl)lysine. Enzyme N6-(dihydrolipoyl)lysine + NAD+ <=> Enzyme N6-(lipoyl)lysine + NADH + H+ (R07618, EC 1.8.1.4). Catalysed by dihydrolipoyl dehydrogenase: dld.

Further reactions:
  Phosphoenolpyruvate => Pyruvate. ATP + Pyruvate <=> ADP + Phosphoenolpyruvate (R00200, EC 2.7.1.40). Catalysed by pyruvate kinase: pkmb (114136929), pklr (114142392), pkma (114142661).
  Acetyl phosphate => Acetate. Acetyl phosphate + H2O <=> Acetate + Orthophosphate (R00317, EC 3.6.1.7). Catalysed by acylphosphatase: acyp1 (114133980), 114138070, 114144080.
  Acetate <=> Acetyl adenylate. ATP + Acetate <=> Diphosphate + Acetyl adenylate (R00316, EC 6.2.1.1). Catalysed by acetyl-CoA synthetase: acss2 (114140291), acss2l (114146866), acss1 (114158659).
  Acetyl adenylate <=> Acetyl-CoA. Acetyl adenylate + CoA <=> AMP + Acetyl-CoA (R00236, EC 6.2.1.1). Catalysed by acetyl-CoA synthetase: acss2, acss2l, acss1.
  Acetyl-CoA => Malonyl-CoA. ATP + Acetyl-CoA + HCO3- <=> ADP + Orthophosphate + Malonyl-CoA (R00742, EC 6.4.1.2). Catalysed by acetyl-CoA carboxylase / biotin carboxylase 2: acacb (114154254); acetyl-CoA carboxylase / biotin carboxylase 1: acaca (114152841).
  Phosphoenolpyruvate => Pyruvate. Nucleoside triphosphate + Pyruvate <=> NDP + Phosphoenolpyruvate (R02320, EC 2.7.1.40). Catalysed by pyruvate kinase: pkmb, pklr, pkma.
  (S)-Lactate <=> Pyruvate. (S)-Lactate + NAD+ <=> Pyruvate + NADH + H+ (R00703, EC 1.1.1.27). Catalysed by L-lactate dehydrogenase: ldha (114135716), ldhbb (114158103).
  Ethanol <=> Acetaldehyde. Ethanol + NADP+ <=> Acetaldehyde + NADPH + H+ (R00746, EC 1.1.1.2). Catalysed by alcohol dehydrogenase (NADP+): akr1a1b (114151486), akr1a1a (114154606).
  Acetaldehyde <=> Acetate. Acetaldehyde + NAD+ + H2O <=> Acetate + NADH + H+ (R00710, EC 1.2.1.3). Catalysed by aldehyde dehydrogenase (NAD+): 114133458, 114133459, aldh16a1 (114148497), aldh2 (114152492), aldh3a2b (114152960); aldehyde dehydrogenase family 9 member A1: aldh9a1b (114145904), aldh9a1a.1 (114151030); aldehyde dehydrogenase family 7 member A1: aldh7a1 (114150635).
  Ethanol <=> Acetaldehyde. Ethanol + NAD+ <=> Acetaldehyde + NADH + H+ (R00754, EC 1.1.1.1). Catalysed by S-(hydroxymethyl)glutathione dehydrogenase / alcohol dehydrogenase: 114134194, 114134196, 114134198, 114139137, 114139138.

Other genes on the map:
  pdhx (114133464): pyruvate dehydrogenase protein X component, mitochondrial [K13997]

The pathway described above: Pyruvate metabolism - Xiphophorus couchianus (Monterrey platyfish)
KEGG pathway xco00620
Class: Metabolism > Carbohydrate metabolism

Modules complete in this genome:
  Pyruvate oxidation, pyruvate => acetyl-CoA (M00307)
